Organism: Kingella negevensis. Proteins placed by automatic annotation (unreviewed entries).

Sub-pathway: phosphatidylglycerol from CDP-diacylglycerol
Step 2 of 2: phosphatidylglycerophosphatase (EC 3.1.3.27). Genes: pgpA (KEBURONENSIS_01064, A0A238T9M9)
  a 1,2-diacyl-sn-glycero-3-phospho-(1'-sn-glycero-3'-phosphate) + H2O = a 1,2-diacyl-sn-glycero-3-phospho-(1'-sn-glycerol) + phosphate [RHEA:33751]

Pathway: phosphatidylglycerol biosynthesis (phospholipid metabolism) in Kingella negevensis.
